Organism: Legionella hackeliae. Proteins placed by automatic annotation (unreviewed entries).

Sub-pathway: L-threonine from L-aspartate
Step 1 of 5: aspartate kinase (EC 2.7.2.4). Genes: lysC (LHA_2273, A0A0A8URC4)
  L-aspartate + ATP = 4-phospho-L-aspartate + ADP [RHEA:23776]
Step 2 of 5: aspartate-semialdehyde dehydrogenase (EC 1.2.1.11). Genes: asd (LHA_0724, A0A0A8UQK6)
  L-aspartate 4-semialdehyde + phosphate + NADP(+) = 4-phospho-L-aspartate + NADPH + H(+) [RHEA:24284]

Not placed at a step:
Other members. Genes: LHA_2285 (A0A0A8UR04)

Pathway: L-threonine biosynthesis (amino-acid biosynthesis) in Legionella hackeliae.
